One subsystem of EMBL GEMs Brenneria goodwinii OBR1, a genome-scale metabolic model of Brenneria goodwinii OBR1: 56 reactions and 61 genes.
The model file names no subsystems; reactions are grouped by the subsystem or pathway that their identifiers have in BiGG, VMH, KEGG or MetaCyc, so a group may be only a fragment of its pathway.

1. Arsenate reductase, EC 1.20.4.1
   Arsenate + 2 Reduced glutathione -> Arsenite + Oxidized glutathione + H2O  (cytosol)
   Genes: arsC

2. Calcium (Ca+2) transport out via proton antiport (periplasm)
   Calcium [cytosol] + H+ [periplasm] -> H+ [cytosol] + Calcium [periplasm]
   Genes: chaA

3. Calcium / sodium antiporter (1:1)
   Calcium [cytosol] + Sodium [periplasm] <-> Sodium [cytosol] + Calcium [periplasm]
   Genes: WP_048636515.1

4. Chloride transport out via proton antiport (2:1) (periplasm)
   H+ [cytosol] + 2 Chloride [periplasm] -> 2 Chloride [cytosol] + H+ [periplasm]

5. Cuprous Oxidase (Cu+1), EC 1.16.3
   4 Cu+ + 4 H+ + O2 -> 4 Cu2+ + 2 H2O  (periplasm)
   Genes: WP_048636472.1

6. Copper transport in via permease (no H+)
   Cu2+ [periplasm] -> Cu2+ [cytosol]

7. Copper (Cu+2) ABC transporter (periplasm), EC 3.6.3.4
   ATP [cytosol] + Cu2+ [cytosol] + H2O [cytosol] -> ADP [cytosol] + H+ [cytosol] + Phosphate [cytosol] + Cu2+ [periplasm]
   Genes: WP_048636632.1

8. Cyanide sulfurtransferase (periplasmic), EC 2.8.1.1
   Hydrogen cyanide + Thiosulfate -> H+ + Sulfite + Thiocyanate  (periplasm)

9. FMNH2-dependent monooxygenase, EC 1.14.14.5
   Reduced FMN + Isethionic acid + O2 -> FMN + Glycolaldehyde + H+ + H2O + Sulfite  (cytosol)
   Genes: WP_048636887.1

10. FMNH2-dependent monooxygenase (methanesulfonate), EC 1.14.14.5
   Reduced FMN + Methanesulfonate + O2 -> Formaldehyde + FMN + H+ + H2O + Sulfite  (cytosol)
   Genes: WP_048636887.1

11. FMNH2-dependent monooxygenase (ethanesulfonate)
   Ethanesulfonate + Reduced FMN + O2 -> Acetaldehyde + FMN + H+ + H2O + Sulfite  (cytosol)
   Genes: WP_048636887.1

12. FMNH2-dependent monooxygenase (butanesulfonate), EC 1.14.14.5
   Butanesulfonate + Reduced FMN + O2 -> Butanal + FMN + H+ + H2O + Sulfite  (cytosol)
   Genes: WP_048636887.1

13. FMNH2-dependent monooxygenase (sulfoacetate)
   Reduced FMN + O2 + Sulfoacetate -> FMN + Glyoxylate + H+ + H2O + Sulfite  (cytosol)
   Genes: WP_048636887.1

14. Iron transport from ferric-dicitrate via ABC system (periplasm)
   ATP [cytosol] + H2O [cytosol] + Fe(III)dicitrate [periplasm] -> ADP [cytosol] + 2 Citrate [cytosol] + Fe3+ [cytosol] + H+ [cytosol] + Phosphate [cytosol]
   Genes: WP_048639506.1 and fhuD and fhuC

15. Fe-enterobactin transport via ABC system (periplasm), EC 3.6.3.34
   ATP [cytosol] + H2O [cytosol] + Fe-enterobactin [periplasm] -> ADP [cytosol] + Fe-enterobactin [cytosol] + H+ [cytosol] + Phosphate [cytosol]
   Genes: WP_048637523.1 and WP_048637524.1 and WP_048637525.1 and WP_048637526.1

16. Fe-enterobactin reduction (Fe(III)-unloading)
   2 Fe-enterobactin + Reduced riboflavin -> 2 Enterochelin + 2 Fe2+ + 2 H+ + Riboflavin  (cytosol)

17. Iron (Fe+2) transport out via proton antiport (periplasm)
   Fe2+ [cytosol] + H+ [periplasm] -> H+ [cytosol] + Fe2+ [periplasm]
   Genes: fieF

18. Iron (II) transport via ABC system (periplasm)
   ATP [cytosol] + H2O [cytosol] + Fe2+ [periplasm] -> ADP [cytosol] + Fe2+ [cytosol] + H+ [cytosol] + Phosphate [cytosol]
   Genes: acrR or WP_048639054.1

19. Iron (II) transport in via proton symport (periplasm)
   Fe2+ [periplasm] + H+ [periplasm] -> Fe2+ [cytosol] + H+ [cytosol]
   Genes: ACN28R_RS14600

20. Ferroxidase, EC 1.16.3.1
   4 Fe2+ + 4 H+ + O2 -> 4 Fe3+ + 2 H2O  (periplasm)
   Genes: WP_048636472.1

21. Enterochelin transport (secretion periplasm)
   Enterochelin [periplasm] + H+ [periplasm] -> H+ [cytosol] + Enterochelin [extracellular space]
   Genes: WP_048636483.1 or pstS

22. Mercury (Hg+2) ABC transporter (periplasm)
   ATP [cytosol] + H2O [cytosol] + Hg2+ [cytosol] -> ADP [cytosol] + H+ [cytosol] + Phosphate [cytosol] + Hg2+ [periplasm]
   Genes: WP_048636632.1

23. Mercury (Hg+2) transport out via proton antiport (periplasm)
   Hg2+ [cytosol] + H+ [periplasm] -> H+ [cytosol] + Hg2+ [periplasm]
   Genes: fieF

24. Magnesium (+2) transport in via diffusion
   Magnesium [periplasm] -> Magnesium [cytosol]
   Genes: corA

25. Magnesium (Mg+2) ABC transporter (ubtake, periplasm), EC 3.6.3.2
   ATP [cytosol] + H2O [cytosol] + Magnesium [periplasm] -> ADP [cytosol] + H+ [cytosol] + Magnesium [cytosol] + Phosphate [cytosol]
   Genes: mgtE or mgtA

26. Manganese (Mn+2) transport out via proton antiport (periplasm)
   Mn2+ [cytosol] + H+ [periplasm] -> H+ [cytosol] + Mn2+ [periplasm]
   Genes: zitB or fieF

27. Molybdate transport via ABC system (periplasm), EC 3.6.3.29
   ATP [cytosol] + H2O [cytosol] + Molybdate [periplasm] -> ADP [cytosol] + H+ [cytosol] + Molybdate [cytosol] + Phosphate [cytosol]
   Genes: modC and modB and modA

28. Sodium proton antiporter (H:NA is 2) (periplasm)
   Sodium [cytosol] + 2 H+ [periplasm] -> 2 H+ [cytosol] + Sodium [periplasm]
   Genes: WP_048639544.1

29. Sodium transport out via proton antiport (cytoplasm to periplasm)
   Sodium [cytosol] + H+ [periplasm] -> H+ [cytosol] + Sodium [periplasm]
   Genes: ACN28R_RS06125 or chaA or ACN28R_RS08255 or ACN28R_RS09845

30. Ammonia reversible transport (periplasm)
   Ammonium [periplasm] <-> Ammonium [cytosol]
   Genes: amtB (can also be spontaneous)

31. Nitrate transport in via nitrite antiport (periplasm)
   Nitrite [cytosol] + Nitrate [periplasm] -> Nitrate [cytosol] + Nitrite [periplasm]

32. O2 transport via diffusion (periplasm)
   O2 [periplasm] <-> O2 [cytosol]
   Genes: none (spontaneous)

33. Phosphate reversible transport via symport (periplasm)
   H+ [periplasm] + Phosphate [periplasm] <-> H+ [cytosol] + Phosphate [cytosol]
   Genes: WP_048639712.1

34. Phosphate transport via ABC system (uptake, periplasm), EC 3.6.3.27
   ATP [cytosol] + H2O [cytosol] + Phosphate [periplasm] -> ADP [cytosol] + H+ [cytosol] + 2 Phosphate [cytosol]
   Genes: (WP_048635845.1 and WP_048637996.1 and WP_048637997.1 and WP_048637998.1) or (pstS and pstC and WP_048636809.1 and pstB)

35. Salmochelin S4 Fe III transport via ABC system periplasm
   ATP [cytosol] + H2O [cytosol] + Salmochelin-S4-Fe-III [periplasm] -> ADP [cytosol] + H+ [cytosol] + Phosphate [cytosol] + Salmochelin-S4-Fe-III [cytosol]
   Genes: WP_048637523.1 and WP_048637524.1 and WP_048637525.1 and WP_048637526.1

36. Salmochelin S4 Fe III reduction Fe III unloading
   Reduced riboflavin + 2 Salmochelin-S4-Fe-III -> 2 Fe2+ + 2 H+ + Riboflavin + 2 Salmochelin-S4  (cytosol)

37. Salmochelin S4 transport secretion periplasm
   H+ [periplasm] + Salmochelin-S4 [periplasm] -> H+ [cytosol] + Salmochelin-S4 [extracellular space]

38. Sulfate transport in via proton symport (periplasm to cytoplasm)
   H+ [periplasm] + Sulfate [periplasm] -> H+ [cytosol] + Sulfate [cytosol]
   Genes: dauA

39. Sulfate transport via ABC system (periplasm), EC 3.6.3.25
   ATP [cytosol] + H2O [cytosol] + Sulfate [periplasm] -> ADP [cytosol] + H+ [cytosol] + Phosphate [cytosol] + Sulfate [cytosol]
   Genes: (modC and modB and modA) or (cysT and WP_048637817.1 and ACN28R_RS01805 and ACN28R_RS01790)

40. Thiosulfate transport via ABC system (periplasm), EC 3.6.3.25
   ATP [cytosol] + H2O [cytosol] + Thiosulfate [periplasm] -> ADP [cytosol] + H+ [cytosol] + Phosphate [cytosol] + Thiosulfate [cytosol]
   Genes: cysT and WP_048637817.1 and ACN28R_RS01805 and ACN28R_RS01790

41. Cadmium (Cd+2) ABC transporter (periplasm), EC 3.6.3.46
   ATP [cytosol] + Cadmium [cytosol] + H2O [cytosol] -> ADP [cytosol] + H+ [cytosol] + Phosphate [cytosol] + Cadmium [periplasm]
   Genes: WP_048636632.1

42. Cadmium (+2) transport in via permease (no H+)
   Cadmium [periplasm] -> Cadmium [cytosol]

43. Cadmium (Cd+2) transport out via proton antiport (periplasm)
   Cadmium [cytosol] + H+ [periplasm] -> H+ [cytosol] + Cadmium [periplasm]
   Genes: zitB or fieF

44. Cobalt (Co+2) ABC transporter (periplasm)
   ATP [cytosol] + Co2+ [cytosol] + H2O [cytosol] -> ADP [cytosol] + H+ [cytosol] + Phosphate [cytosol] + Co2+ [periplasm]
   Genes: WP_048636632.1

45. Cobalt transport in via permease (no H+)
   Co2+ [periplasm] -> Co2+ [cytosol]
   Genes: corA

46. Cobalt (Co+2) transport out via proton antiport (periplasm)
   Co2+ [cytosol] + H+ [periplasm] -> H+ [cytosol] + Co2+ [periplasm]
   Genes: zitB or fieF

47. Potassium ABC transporter (periplasm), EC 3.6.3.12
   ATP [cytosol] + H2O [cytosol] + Potassium [periplasm] -> ADP [cytosol] + H+ [cytosol] + Potassium [cytosol] + Phosphate [cytosol]
   Genes: WP_048635653.1 and WP_048635654.1 and WP_082152951.1

48. Potassium transport out via proton antiport (periplasm)
   Potassium [cytosol] + H+ [periplasm] -> H+ [cytosol] + Potassium [periplasm]
   Genes: ybaL or WP_048637232.1 or chaA or ACN28R_RS08255 or ACN28R_RS09845

49. Potassium transport in via proton symport (periplasm)
   H+ [periplasm] + Potassium [periplasm] -> H+ [cytosol] + Potassium [cytosol]
   Genes: WP_048636775.1 or WP_048637262.1 or (WP_048637054.1 and WP_048637262.1) or (WP_048637262.1 and WP_048638729.1) or (WP_048637054.1 and WP_048637262.1 and WP_048638729.1)

50. Nickle (Ni+2) ABC transporter (periplasm), EC 3.6.3.24
   ATP [cytosol] + H2O [cytosol] + Nickel [cytosol] -> ADP [cytosol] + H+ [cytosol] + Phosphate [cytosol] + Nickel [periplasm]
   Genes: WP_048636632.1

51. Nickel (+2) transport in via permease (no H+)
   Nickel [periplasm] -> Nickel [cytosol]
   Genes: corA

52. Nickle (Ni+2) transport out via proton antiport (periplasm)
   Nickel [cytosol] + H+ [periplasm] -> H+ [cytosol] + Nickel [periplasm]
   Genes: zitB or fieF

53. Nickel transport via ABC system (uptake, periplasm), EC 3.6.3.24
   ATP [cytosol] + H2O [cytosol] + Nickel [periplasm] -> ADP [cytosol] + H+ [cytosol] + Nickel [cytosol] + Phosphate [cytosol]
   Genes: mgtA or (opp1C and opp1B and ACN28R_RS10670 and WP_048640000.1 and nikA) or (opp1B and opp1C and ACN28R_RS10670 and WP_048640000.1 and nikA)

54. Zinc (Zn+2) ABC transporter, efflux (periplasm), EC 3.6.3.5
   ATP [cytosol] + H2O [cytosol] + Zinc [cytosol] -> ADP [cytosol] + H+ [cytosol] + Phosphate [cytosol] + Zinc [periplasm]
   Genes: WP_048636632.1

55. Zinc (Zn+2) transport via ABC system (periplasm), EC 3.6.3.5
   ATP [cytosol] + H2O [cytosol] + Zinc [periplasm] -> ADP [cytosol] + H+ [cytosol] + Phosphate [cytosol] + Zinc [cytosol]
   Genes: znuA and znuC and znuB

56. Zinc (Zn+2) transport out via proton antiport (periplasm)
   Zinc [cytosol] + H+ [periplasm] -> H+ [cytosol] + Zinc [periplasm]
   Genes: zitB or fieF

Genes: arsC, chaA, WP_048636515.1, WP_048636632.1, zitB, fieF, corA, WP_048636472.1, WP_048636887.1, acrR, WP_048639054.1, ACN28R_RS14600, WP_048639506.1, fhuD, fhuC, WP_048637523.1, WP_048637524.1, WP_048637525.1, WP_048637526.1, WP_048636483.1, pstS, WP_048635653.1, WP_048635654.1, WP_082152951.1, WP_048636775.1, WP_048637262.1, WP_048637054.1, WP_048638729.1, ybaL, WP_048637232.1, ACN28R_RS08255, ACN28R_RS09845, mgtE, mgtA, modC, modB, modA, WP_048639544.1, ACN28R_RS06125, amtB, opp1C, opp1B, ACN28R_RS10670, WP_048640000.1, nikA, WP_048639712.1, WP_048635845.1, WP_048637996.1, WP_048637997.1, WP_048637998.1, pstC, WP_048636809.1, pstB, dauA, cysT, WP_048637817.1, ACN28R_RS01805, ACN28R_RS01790, znuA, znuC, znuB

Subsystem: Inorganic Ion Transport and Metabolism